Gluconeogenesis in Methylobacillus flagellatus KT

Class: Carbohydrate biosynthesis. Proteins placed by automatic annotation (unreviewed entries).

Member: pyruvate, water dikinase (EC 2.7.9.2). Genes: Mfla_2203 (Q1GZ67)
  pyruvate + ATP + H2O = phosphoenolpyruvate + AMP + phosphate + 2 H(+) [RHEA:11364]
